One subsystem of EMBL GEMs Polynucleobacter duraquae MWH MoK4, a genome-scale metabolic model of Polynucleobacter duraquae MWH MoK4: 10 reactions and 11 genes.
The model file names no subsystems; reactions are grouped by the subsystem or pathway that their identifiers have in BiGG, VMH, KEGG or MetaCyc, so a group may be only a fragment of its pathway.

1. Phosphoribosylpyrophosphate synthetase, EC 2.7.6.1
   ATP + Alpha-D-Ribose 5-phosphate <-> AMP + H+ + 5-Phospho-alpha-D-ribose 1-diphosphate  (cytosol)
   Genes: WP_046331300.1

2. ATP phosphoribosyltransferase, EC 2.4.2.17
   ATP + 5-Phospho-alpha-D-ribose 1-diphosphate -> Diphosphate + 1-(5-Phosphoribosyl)-ATP  (cytosol)
   Genes: WP_046329413.1

3. Phosphoribosyl-ATP pyrophosphatase, EC 3.6.1.31
   H2O + 1-(5-Phosphoribosyl)-ATP -> H+ + Diphosphate + 1-(5-Phosphoribosyl)-AMP  (cytosol)
   Genes: WP_046329420.1 or WP_082091943.1

4. Phosphoribosyl-AMP cyclohydrolase, EC 3.5.4.19
   H2O + 1-(5-Phosphoribosyl)-AMP -> 1-(5-Phosphoribosyl)-5-[(5-phosphoribosylamino)methylideneamino]imidazole-4-carboxamide  (cytosol)
   Genes: WP_082091943.1

5. 1-(5-phosphoribosyl)-5-[(5-phosphoribosylamino)methylideneamino)imidazole-4-carboxamide isomerase, EC 5.3.1.16
   1-(5-Phosphoribosyl)-5-[(5-phosphoribosylamino)methylideneamino]imidazole-4-carboxamide <-> 5-[(5-phospho-1-deoxyribulos-1-ylamino)methylideneamino]-1-(5-phosphoribosyl)imidazole-4-carboxamide  (cytosol)
   Genes: WP_046329418.1

6. Imidazole-glycerol-3-phosphate synthase, EC 4.1.3.-
   L-Glutamine + 5-[(5-phospho-1-deoxyribulos-1-ylamino)methylideneamino]-1-(5-phosphoribosyl)imidazole-4-carboxamide -> 5-Amino-1-(5-Phospho-D-ribosyl)imidazole-4-carboxamide + D-erythro-1-(Imidazol-4-yl)glycerol 3-phosphate + L-Glutamate + H+  (cytosol)
   Genes: WP_046329417.1 and WP_046329419.1

7. Imidazoleglycerol-phosphate dehydratase, EC 4.2.1.19
   D-erythro-1-(Imidazol-4-yl)glycerol 3-phosphate -> H2O + 3-(Imidazol-4-yl)-2-oxopropyl phosphate  (cytosol)
   Genes: WP_046329416.1

8. Histidinol-phosphate transaminase, EC 2.6.1.9
   L-Glutamate + 3-(Imidazol-4-yl)-2-oxopropyl phosphate -> 2-Oxoglutarate + L-Histidinol phosphate  (cytosol)
   Genes: WP_046329415.1

9. Histidinol-phosphatase, EC 3.1.3.15
   H2O + L-Histidinol phosphate -> L-Histidinol + Phosphate  (cytosol)
   Genes: WP_046330837.1

10. Histidinol dehydrogenase, EC 1.1.1.23
   H2O + L-Histidinol + 2 NAD+ -> 3 H+ + L-Histidine + 2 NADH  (cytosol)
   Genes: WP_046329414.1

Genes: WP_046329413.1, WP_046329414.1, WP_046330837.1, WP_046329415.1, WP_046329417.1, WP_046329419.1, WP_046329416.1, WP_082091943.1, WP_046329420.1, WP_046329418.1, WP_046331300.1

Subsystem: Histidine metabolism